External stimuli response > symbiont > lipid biosynthesis
Calamus simplicifolius, MapMan bin assignment (PLAZA 5.0)

Identifier: 26.10.3
Parent bin: External stimuli response > symbiont
Child terms with annotated genes: External stimuli response > symbiont > lipid biosynthesis > palmitoyl-ACP thioesterase (FatM) (1); External stimuli response > symbiont > lipid biosynthesis > glycerol-3-phosphate acyl transferase (RAM2) (1)

External stimuli response > symbiont > lipid biosynthesis > palmitoyl-ACP thioesterase (FatM) (1):
CALSI_Maker00048855

External stimuli response > symbiont > lipid biosynthesis > glycerol-3-phosphate acyl transferase (RAM2) (1):
CALSI_Maker00024886
